Organism: Coffea canephora
Source: MapMan bin assignment (PLAZA 5.0)

Genes assigned to this bin (1):
- Cc05_g00190

MapMan bin: Protein homeostasis > protein quality control > ER Quality Control (ERQC) machinery > BiP chaperone system > nucleotide exchange factor (Grp170)
Identifier: 19.1.1.2.5
Parent bin: Protein homeostasis > protein quality control > ER Quality Control (ERQC) machinery > BiP chaperone system
